MapMan bin: Amino acid metabolism > biosynthesis > glutamate family > glutamate-derived amino acids > arginine > ornithine carbamoyltransferase
Species: Pisum sativum
Database: MapMan bin assignment (PLAZA 5.0)
Identifier: 4.1.1.1.2.2
Parent bin: Amino acid metabolism > biosynthesis > glutamate family > glutamate-derived amino acids > arginine

Genes assigned to this bin (2):
- Psat5g016520
- Psat6g009200
